Organism: Psychrobacter phenylpyruvicus. Proteins placed by automatic annotation (unreviewed entries).

Sub-pathway: L-leucine from 3-methyl-2-oxobutanoate
Step 1 of 4: 2-isopropylmalate synthase (EC 2.3.3.13). Genes: leuA (NCTC10526_00987, A0A379LKL6)
  3-methyl-2-oxobutanoate + acetyl-CoA + H2O = (2S)-2-isopropylmalate + CoA + H(+) [RHEA:21524]
Step 2 of 4: 3-isopropylmalate dehydratase (EC 4.2.1.33). Genes: leuC (NCTC10526_00345, A0A379LHF5), leuD1 (NCTC10526_00346, A0A379LHU3)
  (2R,3S)-3-isopropylmalate = (2S)-2-isopropylmalate [RHEA:32287]
Step 3 of 4: 3-isopropylmalate dehydrogenase (EC 1.1.1.85). Genes: leuB (NCTC10526_00347, A0A379LJU4)
  (2R,3S)-3-isopropylmalate + NAD(+) = 4-methyl-2-oxopentanoate + CO2 + NADH [RHEA:32271]
Step 4 of 4: branched-chain-amino-acid transaminase (EC 2.6.1.42). Genes: ilvE (NCTC10526_01375, A0A379LKE8)
  L-valine + 2-oxoglutarate = 3-methyl-2-oxobutanoate + L-glutamate [RHEA:24813]
  L-isoleucine + 2-oxoglutarate = (S)-3-methyl-2-oxopentanoate + L-glutamate [RHEA:24801]
  L-leucine + 2-oxoglutarate = 4-methyl-2-oxopentanoate + L-glutamate [RHEA:18321]

Pathway: L-leucine biosynthesis (amino-acid biosynthesis) in Psychrobacter phenylpyruvicus.
